A KEGG organism pathway
Organism: Dermacoccus abyssi (Prokaryotes > Bacteria > Actinomycetota > Dermacoccus)
Derived from the reference map by orthology, which does not show that the pathway is active here.

Reactions
  L-Selenocysteine => L-Alanine + Hydrogen selenide. L-Selenocysteine + Reduced acceptor <=> Hydrogen selenide + L-Alanine + Acceptor (R03599, EC 4.4.1.16). Catalysed by cysteine desulfurase / selenocysteine lyase: FV141_06915.
  Hydrogen selenide => Selenophosphoric acid. ATP + Hydrogen selenide + H2O <=> AMP + Selenophosphoric acid + Orthophosphate (R03595, EC 2.7.9.3). Catalysed by selenide, water dikinase: selD (FV141_01970).
  L-Seryl-tRNA(Sec) + Selenophosphoric acid => L-Selenocysteinyl-tRNA(Sec). L-Seryl-tRNA(Sec) + Selenophosphoric acid <=> L-Selenocysteinyl-tRNA(Sec) + Orthophosphate (R08219, EC 2.9.1.1). Catalysed by L-seryl-tRNA(Ser) seleniumtransferase: FV141_01980.
  Selenate => Adenylyl selenate. ATP + Selenate <=> Diphosphate + Adenylyl selenate (R04929, EC 2.7.7.4). Catalysed by sulfate adenylyltransferase subunit 1: FV141_08565; sulfate adenylyltransferase subunit 2: FV141_08570.
  L-Selenocysteine => L-Selenocystathionine. O-Phosphorylhomoserine + L-Selenocysteine <=> L-Selenocystathionine + Orthophosphate (R04944, EC 2.5.1.48). Catalysed by cystathionine gamma-synthase: FV141_08945, FV141_10310.
  Selenohomocysteine => L-Selenomethionine. Selenohomocysteine + 5-Methyltetrahydropteroyltri-L-glutamate <=> L-Selenomethionine + Tetrahydropteroyltri-L-glutamate (R09365, EC 2.1.1.13). Catalysed by 5-methyltetrahydrofolate--homocysteine methyltransferase: metH (FV141_06690).
  L-Selenomethionine => Selenomethionyl-tRNA(Met). ATP + L-Selenomethionine + tRNA(Met) <=> AMP + Diphosphate + Selenomethionyl-tRNA(Met) (R04773, EC 6.1.1.10). Catalysed by methionyl-tRNA synthetase: metG (FV141_10540).
  L-Selenocysteine => L-Selenocystathionine. O-Succinyl-L-homoserine + L-Selenocysteine <=> L-Selenocystathionine + Succinate (R04946, EC 2.5.1.48). Catalysed by cystathionine gamma-synthase: FV141_08945, FV141_10310.
  Selenite => Hydrogen selenide. Hydrogen selenide + 3 NADP+ + 3 H2O <=> Selenite + 3 NADPH + 5 H+ (R03596, EC 1.8.1.9). Catalysed by thioredoxin reductase (NADPH): trxB (FV141_13880), FV141_04320.
  Methylselenic acid => Methaneselenol. 2 NADPH + 2 H+ + Methylselenic acid <=> 2 NADP+ + 2 H2O + Methaneselenol (R09372, EC 1.8.1.9). Catalysed by thioredoxin reductase (NADPH): trxB, FV141_04320.

This pathway is Selenocompound metabolism - Dermacoccus abyssi.
KEGG pathway day00450
Class: Metabolism > Metabolism of other amino acids
